LPS lipid A biosynthesis in Hymenobacter jeollabukensis

Class: Bacterial outer membrane biogenesis. Proteins placed by automatic annotation (unreviewed entries).

Member: UDP-3-O-(3-hydroxymyristoyl)glucosamine N-acyltransferase (EC 2.3.1.191). Genes: lpxD (FDY95_01170, A0A5R8WW00)
  a UDP-3-O-[(3R)-3-hydroxyacyl]-alpha-D-glucosamine + a (3R)-hydroxyacyl-[ACP] = a UDP-2-N,3-O-bis[(3R)-3-hydroxyacyl]-alpha-D-glucosamine + holo-[ACP] + H(+) [RHEA:53836]
